thiamine diphosphate biosynthesis IV (eukaryotes)

Organism: Mimulus guttatus
Source: MguttatusCyc enzyme list, placed on PMN pathways by enzyme name (computationally predicted pathway/genome database)

Steps:
1. 4-methyl-5-(2-phosphooxyethyl)thiazole + 4-amino-2-methyl-5-(diphosphooxymethyl)pyrimidine + H+ => thiamine phosphate + diphosphate (EC 2.5.1.3; THI-P-SYN-RXN)
   enzyme: thiamine phosphate synthase, encoded by Migut.B00813, Migut.N03003
2. thiamine phosphate + H2O => thiamine + phosphate (EC 3.1.3.100; RXNQT-4191)
   no enzyme is linked to this step in the database
3. thiamine + ATP => H+ + thiamine diphosphate + AMP (EC 2.7.6.2; THIAMIN-PYROPHOSPHOKINASE-RXN)
   enzyme: thiamine pyrophosphokinase, encoded by Migut.D00201, Migut.K00473

Genes (4): Migut.B00813, Migut.N03003, Migut.D00201, Migut.K00473

Identifier: PWY-6908
Synonyms: thiamin diphosphate biosynthesis IV (eukaryotes); vitamin B1 biosynthesis IV (eukaryotes); thiamine diphosphate biosynthesis (plants)
Pathway class: Thiamine Diphosphate Biosynthesis
Part of: superpathway of thiamine diphosphate biosynthesis III (eukaryotes)
Linked pathways: 4-amino-2-methyl-5-(diphosphooxymethyl)pyrimidine -> 4-amino-2-methyl-5-diphosphomethylpyrimidine biosynthesis II; 4-methyl-5-(2-phosphooxyethyl)thiazole -> thiazole biosynthesis III (eukaryotes)
Evidence in the reference record: computational

Summary (from the reference record of this pathway):
General Background Thiamine diphosphate, also known as vitamin B1, is known to play a fundamental role in energy metabolism. It is an essential cofactor for a variety of enzymes such as transketolase, pyruvate dehydrogenase, pyruvate decarboxylase, and α-ketoglutarate dehydrogenase [PMID 15326535]. Its discovery followed from the original early research on the anti-beriberi factor found in rice bran. Beriberi, a neurological disease, was particularly prevalent in Asia, where the refining of rice resulted in the removal of the thiamine-containing husk. Thiamine is synthesized de novo by microorganisms, plants and some lower eukaryotes (e.g. Plasmodium), but not by higher eukaryotes, which must obtain it through their diet. About This Pathway Thiamine biosynthesis is composed of the separate formation of the pyrimidine and thiazole moieties, which are subsequently coupled to form thiamine phosphate (see thiamine diphosphate biosynthesis II (Bacillus)). This pathway describes the last part of the thiamine biosynthesis pathway in Staphylococcus aureus - the coupling of the two moieties of thiamine, the thiazole and the pyrimidine, forming thiamine phosphate, and its phosphorylation to the biologically active form, thiamine diphosphate. While most bacteria achieve this phosphorylation in a single step, catalyzed by thiamine monophosphate kinase (thiL) (see thiamine diphosphate biosynthesis II (Bacillus)), eukaryotes lack that enzyme and instead utilize a pathway where thiamine phosphate is first dephosphorylated to thiamine, which is then diphosphorylated to thiamine diphosphate (see superpathway of thiamine diphosphate biosynthesis III (eukaryotes)) [PMID 19888457]. The first step in this pathway is catalyzed in Arabidopsis by the TH1 gene product, a multifunctional, chloroplast-localized protein capable of catalyzing several sequential steps in thiamine (vitamin B1) biosynthesis [PMID 17174261, 16666289]. The next step, Thiamine phosphate phosphatase, has been detected in partially purified Arabidopsis extracts, and was associated with a low molecular weight (~10 kD) protein [PMID 16666289]. However, the exact identity of this enzyme is still not known. The last step in the pathway is catalyzed in Arabidopsis by two similar cytosolic proteins, TPK1 and TPK2 [PMID 17611796]. The subcellular compartmentalization of thiamine biosynthesis is a subject of on-going investigation. While the Arabidopsis proteins TH1, ThiC, and TH1, which catalyze the early parts of the pathway, all localize to the chloroplasts [PMID 18048325, 18332905, 17174261, 11575719], the downstream TPK1 and TPK2 enzymes are both cytosolic in Arabidopsis [PMID 17611796], suggesting that intermediates in the vitamin B1 biosynthesis pathway may need to be transported out of organelles for TPP synthesis to be completed.
